DUMP biosynthesis in Hahella chejuensis KCTC 2396

Class: Pyrimidine metabolism. Proteins placed by automatic annotation (unreviewed entries).

Sub-pathway: dUMP from dCTP (dUTP route)
Step 1 of 2: dCTP deaminase (EC 3.5.4.13). Genes: dcd (HCH_01900, Q2SKT9)
  dCTP + H2O + H(+) = dUTP + NH4(+) [RHEA:22680]
